Organism: Paenibacillus agilis. Proteins placed by automatic annotation (unreviewed entries).

Sub-pathway: phosphatidylethanolamine from CDP-diacylglycerol
Step 2 of 2: phosphatidylserine decarboxylase (EC 4.1.1.65). Genes: psd (FPZ44_22030, A0A559IIE7)
  a 1,2-diacyl-sn-glycero-3-phospho-L-serine + H(+) = a 1,2-diacyl-sn-glycero-3-phosphoethanolamine + CO2 [RHEA:20828]

Pathway: phosphatidylethanolamine biosynthesis (phospholipid metabolism) in Paenibacillus agilis.
